Protoheme biosynthesis in Achromobacter animicus

Class: Porphyrin-containing compound metabolism. Proteins placed by automatic annotation (unreviewed entries).

Sub-pathway: protoheme from protoporphyrin-IX
Step 1 of 1: protoporphyrin ferrochelatase (EC 4.98.1.1); coproporphyrin ferrochelatase (EC 4.99.1.9). Genes: hemH (LMG26690_02260, A0A6S6ZVK1)
  heme b + 2 H(+) = protoporphyrin IX + Fe(2+) [RHEA:22584]
  Fe-coproporphyrin III + 2 H(+) = coproporphyrin III + Fe(2+) [RHEA:49572]

Not placed at a step:
Other members. Genes: LMG26690_03916 (A0A6S7A9K8)
